L-proline degradation into L-glutamate in Propioniciclava tarda

Class: Amino-acid degradation. Proteins placed by automatic annotation (unreviewed entries).

Sub-pathway: L-glutamate from L-proline
Step 1 of 2: proline dehydrogenase (EC 1.5.5.2). Genes: ET996_10670 (A0A4Q9KJ72)
  L-proline + a quinone = (S)-1-pyrroline-5-carboxylate + a quinol + H(+) [RHEA:23784]
Step 2 of 2: L-glutamate gamma-semialdehyde dehydrogenase (EC 1.2.1.88). Genes: pruA (ET996_06705, A0A4Q9KLJ5)
  L-glutamate 5-semialdehyde + NAD(+) + H2O = L-glutamate + NADH + 2 H(+) [RHEA:30235]
